Ergothioneine biosynthesis in Mycobacterium shigaense

Class: Amino-acid biosynthesis. Proteins placed by automatic annotation (unreviewed entries).

Member: glutamate--cysteine ligase (EC 6.3.2.2). Genes: egtA (MSG_04708, A0A1Z4EPI9)
  L-cysteine + L-glutamate + ATP = gamma-L-glutamyl-L-cysteine + ADP + phosphate + H(+) [RHEA:13285]
Member: L-histidine N(alpha)-methyltransferase (EC 2.1.1.44). Genes: egtD (MSG_04705, A0A1Z4EP90)
  L-histidine + 3 S-adenosyl-L-methionine = hercynine + 3 S-adenosyl-L-homocysteine + 3 H(+) [RHEA:38471]
Member: gamma-glutamyl hercynylcysteine S-oxide synthase (EC 1.14.99.50). Genes: egtB (MSG_04707, A0A1Z4EPA9)
  gamma-L-glutamyl-L-cysteine + hercynine + O2 = gamma-L-glutamyl-hercynylcysteine S-oxide + H2O [RHEA:42672]
Member: gamma-glutamyl hercynylcysteine S-oxide hydrolase (EC 3.5.1.118). Genes: egtC (MSG_04706, A0A1Z4EPD3)
  gamma-L-glutamyl-hercynylcysteine S-oxide + H2O = S-(hercyn-2-yl)-L-cysteine S-oxide + L-glutamate [RHEA:42684]
Member: hercynylcysteine S-oxide lyase (EC 4.4.1.36). Genes: egtE (MSG_04704, A0A1Z4EPL0)
  S-(hercyn-2-yl)-L-cysteine S-oxide + AH2 + H(+) = ergothioneine + pyruvate + A + NH4(+) [RHEA:42688]
